Urate degradation in Gossypium mustelinum

Class: Purine metabolism. Proteins placed by automatic annotation (unreviewed entries).

Sub-pathway: (S)-allantoin from urate
Step 1 of 3: factor independent urate hydroxylase (EC 1.7.3.3). Genes: E1A91_D04G020000v1 (A0A5D2V902), E1A91_A05G431400v1 (A0A5D2ZJH2)
  urate + O2 + H2O = 5-hydroxyisourate + H2O2 [RHEA:21368]
